N(7)-methylguanine-tRNA biosynthesis in Paraburkholderia ribeironis

Class: tRNA modification. Proteins placed by automatic annotation (unreviewed entries).

Member: tRNA (guanine(46)-N(7))-methyltransferase (EC 2.1.1.33). Genes: yggH (BN2475_250169, A0A1N7RZA8)
  guanosine(46) in tRNA + S-adenosyl-L-methionine = N(7)-methylguanosine(46) in tRNA + S-adenosyl-L-homocysteine [RHEA:42708]
